IMP biosynthesis via salvage pathway in Psychrobacillus soli

Class: Purine metabolism. Proteins placed by automatic annotation (unreviewed entries).

Sub-pathway: IMP from hypoxanthine
Step 1 of 1: hypoxanthine phosphoribosyltransferase (EC 2.4.2.8). Genes: hpt (FG383_18905, A0A544SN18)
  IMP + diphosphate = hypoxanthine + 5-phospho-alpha-D-ribose 1-diphosphate [RHEA:17973]
  GMP + diphosphate = guanine + 5-phospho-alpha-D-ribose 1-diphosphate [RHEA:25424]
